Organism: Gluconacetobacter aggeris. Proteins placed by automatic annotation (unreviewed entries).

Sub-pathway: D-ribose 5-phosphate from D-ribulose 5-phosphate (non-oxidative stage)
Step 1 of 1: ribose-5-phosphate isomerase (EC 5.3.1.6). Genes: rpiA (HLH36_00800, A0A7W4IQF9)
  aldehydo-D-ribose 5-phosphate = D-ribulose 5-phosphate [RHEA:14657]

Sub-pathway: D-glyceraldehyde 3-phosphate and beta-D-fructose 6-phosphate from D-ribose 5-phosphate and D-xylulose 5-phosphate (non-oxidative stage)
Step 2 of 3: transaldolase (EC 2.2.1.2). Genes: tal (HLH36_00830, A0A7W4IQ33)
  D-sedoheptulose 7-phosphate + D-glyceraldehyde 3-phosphate = D-erythrose 4-phosphate + beta-D-fructose 6-phosphate [RHEA:17053]

Sub-pathway: D-ribulose 5-phosphate from D-glucose 6-phosphate (oxidative stage)
Step 1 of 3: glucose-6-phosphate dehydrogenase (NADP(+)) (EC 1.1.1.49); glucose-6-phosphate dehydrogenase [NAD(P)(+)] (EC 1.1.1.363). Genes: zwf (HLH36_00820, A0A7W4IPX7), zwf (HLH36_01585, A0A7W4IQF3), zwf (HLH36_14095, A0A7W4NX79)
  D-glucose 6-phosphate + NADP(+) = 6-phospho-D-glucono-1,5-lactone + NADPH + H(+) [RHEA:15841]
Step 2 of 3: 6-phosphogluconolactonase (EC 3.1.1.31). Genes: pgl (HLH36_00805, A0A7W4IQ50)
  6-phospho-D-glucono-1,5-lactone + H2O = 6-phospho-D-gluconate + H(+) [RHEA:12556]

Not placed at a step:
Other members. Genes: gnd (HLH36_00825, A0A7W4IQ42)

Pathway: pentose phosphate pathway (carbohydrate degradation) in Gluconacetobacter aggeris.
